One subsystem of AGORA2 Capnocytophaga sputigena ATCC 33612, a genome-scale metabolic model of Capnocytophaga sputigena ATCC 33612, version 2.01: 8 reactions and 9 genes.

1. arabinose-5-phosphate isomerase, EC 5.3.1.13
   D-ribulose 5-phosphate(2-) ⇌ D-Arabinose 5-phosphate  (cytosol)
   Genes: g.2243.peg.2292

2. L-arabinose isomerase, EC 5.3.1.4
   L-arabinose ⇌ L-Ribulose  (cytosol)
   Genes: g.2243.peg.631

3. D ribose aldose ketose isomerase
   D-ribose ⇌ D-ribulose  (cytosol)
   Genes: g.2243.peg.669

4. ATP:D-ribulose-5-phosphate 1-phosphotransferase, EC 2.7.1.19
   ATP + D-ribulose 5-phosphate(2-) ⇌ ADP + proton + D-Ribulose 1,5-bisphosphate  (cytosol)
   Genes: g.2243.peg.99

5. L-ribulose-5-phosphate 3-epimerase, EC 5.1.3.22, 5.-.-.-
   L-Ribulose 5-phosphate ⇌ L-Xylulose 5-phosphate  (cytosol)
   Genes: 553177.6.1739_38.peg

6. L-ribulose-phosphate 4-epimerase, EC 5.1.3.4
   L-Ribulose 5-phosphate ⇌ D-xylulose 5-phosphate(2-)  (cytosol)
   Genes: g.2243.peg.1915

7. UDPglucoseNAD+ oxidoreductase, EC 1.1.1.22
   Water + 2 Nicotinamide adenine dinucleotide + UDPglucose ⇌ 3 proton + 2 Nicotinamide adenine dinucleotide - reduced + UDP-D-glucuronate  (cytosol)
   Genes: g.2243.peg.2473 or g.2243.peg.2091

8. xylose isomerase, EC 5.3.1.5
   aldehydo-D-xylose ⇌ D-xylulose  (cytosol)
   Genes: g.2243.peg.1753

Subsystem: Pentose and glucuronate interconversions